N(7)-methylguanine-tRNA biosynthesis in Ruoffia halotolerans

Class: tRNA modification. Proteins placed by automatic annotation (unreviewed entries).

Member: tRNA (guanine(46)-N(7))-methyltransferase (EC 2.1.1.33). Genes: trmB (HW423_01555, A0A839A3T6)
  guanosine(46) in tRNA + S-adenosyl-L-methionine = N(7)-methylguanosine(46) in tRNA + S-adenosyl-L-homocysteine [RHEA:42708]
